Pathway: Folate biosynthesis - Candidatus Promineifilum breve
KEGG pathway pbf00790
Organism: Candidatus Promineifilum breve (Prokaryotes > Bacteria > Chloroflexota > Promineifilum)
Genes are placed on KEGG's reference pathway by orthology. The organism may not use every step.
Class: Metabolism > Metabolism of cofactors and vitamins

Molybdenum cofactor biosynthesis, GTP => molybdenum cofactor (module M00880, complete in this genome)
1. GTP => (8S)-3',8-Cyclo-7,8-dihydroguanosine 5'-triphosphate. GTP + S-Adenosyl-L-methionine + Reduced acceptor <=> (8S)-3',8-Cyclo-7,8-dihydroguanosine 5'-triphosphate + 5'-Deoxyadenosine + L-Methionine + Acceptor (R09394, EC 4.1.99.22). Catalysed by GTP 3',8-cyclase: moaA (CFX0092_A0166).
2. (8S)-3',8-Cyclo-7,8-dihydroguanosine 5'-triphosphate => Precursor Z. (8S)-3',8-Cyclo-7,8-dihydroguanosine 5'-triphosphate + H2O <=> Precursor Z + Diphosphate (R11372, EC 4.6.1.17). Catalysed by cyclic pyranopterin monophosphate synthase: moaC (CFX0092_A2580).
3. Precursor Z => Molybdopterin. Precursor Z + 2 Thiocarboxy-[sulfur-carrier protein] <=> Molybdopterin + 2 Sulfur-carrier protein (R09395, EC 2.8.1.12). Catalysed by MoaE-MoaD fusion protein: moaD_moaE (CFX0092_A2579).
4. Molybdopterin => Adenylated molybdopterin. ATP + Molybdopterin <=> Diphosphate + Adenylated molybdopterin (R09726, EC 2.7.7.75). Catalysed by molybdopterin adenylyltransferase: mog (CFX0092_A2808).
5. Adenylated molybdopterin => Molybdoenzyme molybdenum cofactor. Adenylated molybdopterin + Molybdate <=> Molybdoenzyme molybdenum cofactor + AMP + H2O (R09735, EC 2.10.1.1). Catalysed by molybdopterin molybdotransferase: moaE (CFX0092_A0584), CFX0092_A0292, CFX0092_A1745.

Tetrahydrofolate biosynthesis, GTP => THF (module M00126, partly present)
1. GTP => Formamidopyrimidine nucleoside triphosphate. GTP + H2O <=> Formamidopyrimidine nucleoside triphosphate (R00428, EC 3.5.4.16). Catalysed by GTP cyclohydrolase IA: CFX0092_B0365.
2. Formamidopyrimidine nucleoside triphosphate => 2,5-Diaminopyrimidine nucleoside triphosphate. Formamidopyrimidine nucleoside triphosphate + H2O <=> 2,5-Diaminopyrimidine nucleoside triphosphate + Formate (R05046, EC 3.5.4.16). Catalysed by GTP cyclohydrolase IA: CFX0092_B0365.
3. 2,5-Diaminopyrimidine nucleoside triphosphate <=> 2,5-Diamino-6-(5'-triphosphoryl-3',4'-trihydroxy-2'-oxopentyl)-amino-4-oxopyrimidine (R05048, EC 3.5.4.16). Catalysed by GTP cyclohydrolase IA: CFX0092_B0365.
4. 2,5-Diamino-6-(5'-triphosphoryl-3',4'-trihydroxy-2'-oxopentyl)-amino-4-oxopyrimidine => 7,8-Dihydroneopterin 3'-triphosphate. 7,8-Dihydroneopterin 3'-triphosphate + H2O <=> 2,5-Diamino-6-(5'-triphosphoryl-3',4'-trihydroxy-2'-oxopentyl)-amino-4-oxopyrimidine (R04639, EC 3.5.4.16). Catalysed by GTP cyclohydrolase IA: CFX0092_B0365.
5. 7,8-Dihydroneopterin 3'-triphosphate => Dihydroneopterin phosphate. Reaction R04638. No gene is listed for this step.
6. Dihydroneopterin phosphate => 7,8-Dihydroneopterin. Reaction R04621. No gene is listed for this step.
7. 7,8-Dihydroneopterin => 6-(Hydroxymethyl)-7,8-dihydropterin. 7,8-Dihydroneopterin <=> Glycolaldehyde + 6-(Hydroxymethyl)-7,8-dihydropterin (R03504, EC 4.1.2.25). Catalysed by 7,8-dihydroneopterin aldolase/epimerase/oxygenase: CFX0092_A3388.
8. 6-(Hydroxymethyl)-7,8-dihydropterin => 6-Hydroxymethyl-7,8-dihydropterin diphosphate. ATP + 6-(Hydroxymethyl)-7,8-dihydropterin <=> AMP + 6-Hydroxymethyl-7,8-dihydropterin diphosphate (R03503, EC 2.7.6.3). Catalysed by 2-amino-4-hydroxy-6-hydroxymethyldihydropteridine diphosphokinase: folK (CFX0092_A0397), folK (CFX0092_A3389).
9. From the product of step 7: 6-(Hydroxymethyl)-7,8-dihydropterin => Dihydropteroate. 6-(Hydroxymethyl)-7,8-dihydropterin + 4-Aminobenzoate <=> Dihydropteroate + H2O (R03066, EC 2.5.1.15). Catalysed by dihydropteroate synthase: folP (CFX0092_A0396).
10. From the product of step 8: 6-Hydroxymethyl-7,8-dihydropterin diphosphate => Dihydropteroate. 6-Hydroxymethyl-7,8-dihydropterin diphosphate + 4-Aminobenzoate <=> Diphosphate + Dihydropteroate (R03067, EC 2.5.1.15). Catalysed by dihydropteroate synthase: folP.
11. Dihydropteroate => Dihydrofolate. ATP + Dihydropteroate + L-Glutamate <=> ADP + Orthophosphate + Dihydrofolate (R02237, EC 6.3.2.12, 6.3.2.17). Catalysed by dihydrofolate synthase / folylpolyglutamate synthase: CFX0092_A3482.
12. Dihydrofolate <=> Tetrahydrofolate. Tetrahydrofolate + NAD+ <=> Dihydrofolate + NADH + H+ (R00936, EC 1.5.1.3). Catalysed by dihydrofolate reductase: dhfrIII (CFX0092_A3585). Alternatively: Tetrahydrofolate + NADP+ <=> Dihydrofolate + NADPH + H+ (R00939, EC 1.5.1.3). Catalysed by dihydrofolate reductase: dhfrIII.

Further reactions
GTP => 2,5-Diamino-6-(5-phospho-D-ribosylamino)pyrimidin-4(3H)-one. GTP + 4 H2O <=> Formate + 2,5-Diamino-6-(5-phospho-D-ribosylamino)pyrimidin-4(3H)-one + 2 Orthophosphate (R00425, EC 3.5.4.25). Catalysed by GTP cyclohydrolase II: CFX0092_A2900.
7,8-Dihydroneopterin 3'-triphosphate => 6-Carboxy-5,6,7,8-tetrahydropterin. 7,8-Dihydroneopterin 3'-triphosphate + H2O <=> 6-Carboxy-5,6,7,8-tetrahydropterin + Acetaldehyde + Triphosphate (R09959, EC 4.1.2.50). Catalysed by 6-pyruvoyltetrahydropterin/6-carboxytetrahydropterin synthase: CFX0092_A3233.
7,8-Dihydroneopterin 3'-triphosphate => 6-Pyruvoyltetrahydropterin. 7,8-Dihydroneopterin 3'-triphosphate <=> 6-Pyruvoyltetrahydropterin + Triphosphate (R04286, EC 4.2.3.12). Catalysed by 6-pyruvoyltetrahydropterin/6-carboxytetrahydropterin synthase: CFX0092_A3233.
7,8-Dihydroneopterin => 7,8-Dihydroxanthopterin. 7,8-Dihydroneopterin + Oxygen <=> 7,8-Dihydroxanthopterin + Formate + Glycolaldehyde (R11037, EC 1.13.11.81). Catalysed by 7,8-dihydroneopterin aldolase/epimerase/oxygenase: CFX0092_A3388.
7,8-Dihydroneopterin <=> 7,8-Dihydromonapterin (R11073, EC 5.1.99.8). Catalysed by 7,8-dihydroneopterin aldolase/epimerase/oxygenase: CFX0092_A3388.
Dihydrofolate <=> Folate. Dihydrofolate + NAD+ <=> Folate + NADH + H+ (R02235, EC 1.5.1.3). Catalysed by dihydrofolate reductase: dhfrIII.
Folate => Tetrahydrofolate. Tetrahydrofolate + 2 NAD+ <=> Folate + 2 NADH + 2 H+ (R00937, EC 1.5.1.3). Catalysed by dihydrofolate reductase: dhfrIII.
Tetrahydrofolate <=> THF-L-glutamate. ATP + Tetrahydrofolate + L-Glutamate <=> ADP + Orthophosphate + THF-L-glutamate (R00942, EC 6.3.2.17). Catalysed by dihydrofolate synthase / folylpolyglutamate synthase: CFX0092_A3482.
Folate => Tetrahydrofolate. Tetrahydrofolate + 2 NADP+ <=> Folate + 2 NADPH + 2 H+ (R00940, EC 1.5.1.3). Catalysed by dihydrofolate reductase: dhfrIII.
Dihydrofolate <=> Folate. Dihydrofolate + NADP+ <=> Folate + NADPH + H+ (R02236, EC 1.5.1.3). Catalysed by dihydrofolate reductase: dhfrIII.
4a-Hydroxytetrahydrobiopterin => Dihydrobiopterin. 4a-Hydroxytetrahydrobiopterin <=> Dihydrobiopterin + H2O (R04734, EC 4.2.1.96). Catalysed by 4a-hydroxytetrahydrobiopterin dehydratase: CFX0092_A3416.
7,8-Dihydrobiopterin => Tetrahydrobiopterin. Tetrahydrobiopterin + NADP+ <=> 7,8-Dihydrobiopterin + NADPH + H+ (R11765, EC 1.5.1.3). Catalysed by dihydrofolate reductase: dhfrIII.
Molybdoenzyme molybdenum cofactor => Guanylyl molybdenum cofactor. Molybdoenzyme molybdenum cofactor + GTP <=> Guanylyl molybdenum cofactor + Diphosphate (R11581, EC 2.7.7.77). Catalysed by molybdenum cofactor guanylyltransferase: mobA (CFX0092_B0607).
Molybdoenzyme molybdenum cofactor => Cytidylyl molybdenum cofactor. Molybdoenzyme molybdenum cofactor + CTP <=> Cytidylyl molybdenum cofactor + Diphosphate (R11582, EC 2.7.7.76). Catalysed by molybdenum cofactor cytidylyltransferase: CFX0092_A3171.
Chorismate => 4-Amino-4-deoxychorismate. Chorismate + L-Glutamine <=> 4-Amino-4-deoxychorismate + L-Glutamate (R01716, EC 2.6.1.85). Catalysed by para-aminobenzoate synthetase / 4-amino-4-deoxychorismate lyase: CFX0092_A3096.
4-Amino-4-deoxychorismate => 4-Aminobenzoate. 4-Amino-4-deoxychorismate <=> 4-Aminobenzoate + Pyruvate (R05553, EC 4.1.3.38). Catalysed by para-aminobenzoate synthetase / 4-amino-4-deoxychorismate lyase: CFX0092_A3096.
THF-polyglutamate <=> THF-polyglutamate. ATP + THF-polyglutamate(n) + L-Glutamate <=> ADP + Orthophosphate + THF-polyglutamate(n+1) (R04241, EC 6.3.2.17). Catalysed by dihydrofolate synthase / folylpolyglutamate synthase: CFX0092_A3482.

Modules complete in this genome
Molybdenum cofactor biosynthesis, GTP => molybdenum cofactor (M00880)
